Organism: Phoenicopterus ruber ruber. Proteins placed by automatic annotation (unreviewed entries).

Member: diphthine--ammonia ligase (EC 6.3.1.14). Genes: N337_13382 (A0A091UBR8)
  diphthine-[translation elongation factor 2] + NH4(+) + ATP = diphthamide-[translation elongation factor 2] + AMP + diphosphate + H(+) [RHEA:19753]
Member: diphthine methyl ester synthase (EC 2.1.1.314). Genes: N337_06778 (A0A091UD94)
  2-[(3S)-amino-3-carboxypropyl]-L-histidyl-[translation elongation factor 2] + 4 S-adenosyl-L-methionine = diphthine methyl ester-[translation elongation factor 2] + 4 S-adenosyl-L-homocysteine + 3 H(+) [RHEA:42652]
Other members. Genes: N337_06032 (A0A091UGQ1)

Pathway: peptidyl-diphthamide biosynthesis (protein modification) in Phoenicopterus ruber ruber.
